Organism: Abyssalbus ytuae MT3330, genome GCF_022807975.1 (Bacteroidota); 11 of 21 orthologous groups of one pathway present.

- SUI1, Translation initiation factor 1 (eIF-1/SUI1) (COG0023): MQE35_RS17195 (WP_255842914.1, 108 aa)
- TufA, Translation elongation factor EF-Tu, a GTPase (COG0050): MQE35_RS14160 (WP_255842115.1, 395 aa)
- Pth, Peptidyl-tRNA hydrolase (COG0193; EC 3.1.1.29): MQE35_RS10490 (WP_255841325.1, 211 aa)
- PrfA, Protein chain release factor RF1 (COG0216): MQE35_RS13610 (WP_255842004.1, 358 aa)
- Efp, Translation elongation factor P (EF-P)/translation initiation factor 5A (eIF-5A) (COG0231): MQE35_RS17605 (WP_255843057.1, 188 aa)
- Tsf, Translation elongation factor EF-Ts (COG0264): MQE35_RS06950 (WP_255845643.1, 274 aa)
- InfC, Translation initiation factor IF-3 (COG0290): MQE35_RS03035 (WP_255846077.1, 185 aa)
- FusA, Translation elongation factor EF-G, a GTPase (COG0480): MQE35_RS11640 (WP_255841561.1, 709 aa), MQE35_RS17925 (WP_255843170.1, 699 aa)
- InfB, Translation initiation factor IF-2, a GTPase (COG0532): MQE35_RS06875 (WP_255845629.1, 902 aa)
- PrfB, Protein chain release factor PrfB (COG1186): MQE35_RS16665 (WP_255842760.1, 365 aa), MQE35_RS17405 (WP_255842989.1, 230 aa)
- PrfC, Peptide chain release factor RF-3 (COG4108): MQE35_RS14215 (WP_255842126.1, 528 aa)
Not found in this genome: InfA (COG0361), SUI2 (COG1093), GCD2 (COG1184), eRF1 (COG1503), GCD7 (COG1601), TIF6 (COG1976), EFB1 (COG2092), SelB (COG3276), TEF1 (COG5256), GCD11 (COG5257)

Pathway or system: Translation factors.
